RNA processing > pre-mRNA splicing > spliceosome assembly and disassembly
Micromonas commoda, MapMan bin assignment (PLAZA 5.0)

Identifier: 16.2.7
Parent bin: RNA processing > pre-mRNA splicing
Child terms with annotated genes: RNA processing > pre-mRNA splicing > spliceosome assembly and disassembly > RNA helicase activities (6); RNA processing > pre-mRNA splicing > spliceosome assembly and disassembly > assembly factor (GEMIN2) (1); RNA processing > pre-mRNA splicing > spliceosome assembly and disassembly > Intron-Lariat Spliceosome (ILS) complex (3)

RNA processing > pre-mRNA splicing > spliceosome assembly and disassembly > RNA helicase activities (6):
- MCO02G020
- MCO10G288
- MCO12G351
- MCO14G058
- MCO14G361
- MCO15G170

RNA processing > pre-mRNA splicing > spliceosome assembly and disassembly > assembly factor (GEMIN2) (1):
- MCO03G002

RNA processing > pre-mRNA splicing > spliceosome assembly and disassembly > Intron-Lariat Spliceosome (ILS) complex (3):
MCO01G005 MCO06G176 MCO14G506
